Glycolysis in Brenneria corticis

Class: Carbohydrate degradation. Proteins placed by automatic annotation (unreviewed entries).

Sub-pathway: D-glyceraldehyde 3-phosphate and glycerone phosphate from D-glucose
Step 2 of 4: glucose-6-phosphate isomerase (EC 5.3.1.9). Genes: pgi (DDT56_20595, A0A2U1TNQ9)
  alpha-D-glucose 6-phosphate = beta-D-fructose 6-phosphate [RHEA:11816]
Step 3 of 4: 6-phosphofructokinase (EC 2.7.1.11). Genes: pfkA (DDT56_11665, A0A2U1U149)
  beta-D-fructose 6-phosphate + ATP = beta-D-fructose 1,6-bisphosphate + ADP + H(+) [RHEA:16109]
Step 4 of 4: fructose-bisphosphate aldolase (EC 4.1.2.13). Genes: DDT56_08445 (A0A2U1U556)
  beta-D-fructose 1,6-bisphosphate = D-glyceraldehyde 3-phosphate + dihydroxyacetone phosphate [RHEA:14729]

Sub-pathway: D-glyceraldehyde 3-phosphate from glycerone phosphate
Step 1 of 1: triose-phosphate isomerase (EC 5.3.1.1). Genes: tpiA (DDT56_11575, A0A2U1U140), tpiA (DDT56_05170, A0A2U1U7N2)
  D-glyceraldehyde 3-phosphate = dihydroxyacetone phosphate [RHEA:18585]

Sub-pathway: pyruvate from D-glyceraldehyde 3-phosphate
Step 2 of 5: phosphoglycerate kinase (EC 2.7.2.3). Genes: pgk (DDT56_08440, A0A2U1U519)
  (2R)-3-phosphoglycerate + ATP = (2R)-3-phospho-glyceroyl phosphate + ADP [RHEA:14801]
Step 3 of 5: phosphoglycerate mutase (2,3-diphosphoglycerate-dependent) (EC 5.4.2.11); phosphoglycerate mutase (2,3-diphosphoglycerate-independent) (EC 5.4.2.12). Genes: gpmA (DDT56_18860, A0A2U1TQ97), gpmB (DDT56_08515, A0A2U1U532)
  (2R)-2-phosphoglycerate = (2R)-3-phosphoglycerate [RHEA:15901]
Step 4 of 5: phosphopyruvate hydratase (EC 4.2.1.11). Genes: eno (DDT56_14620, A0A2U1TWK7)
  (2R)-2-phosphoglycerate = phosphoenolpyruvate + H2O [RHEA:10164]
Step 5 of 5: pyruvate kinase (EC 2.7.1.40). Genes: DDT56_21200 (A0A2U1TN31), pyk (DDT56_06690, A0A2U1U6E5)
  pyruvate + ATP = phosphoenolpyruvate + ADP + H(+) [RHEA:18157]
